L-tryptophan degradation via kynurenine pathway in Kryptolebias marmoratus

Class: Amino-acid degradation. Proteins placed by automatic annotation (unreviewed entries).

Sub-pathway: L-kynurenine from L-tryptophan
Step 1 of 2: tryptophan 2,3-dioxygenase (EC 1.13.11.11). Genes: TDO2 (A0A3Q3APZ2)
  L-tryptophan + O2 = N-formyl-L-kynurenine [RHEA:24536]
Step 2 of 2: arylformamidase (EC 3.5.1.9). Genes: AFMID (A0A3Q3BBU1)
  N-formyl-L-kynurenine + H2O = L-kynurenine + formate + H(+) [RHEA:13009]
